# Predicted complex GSTZ1-PLA2G4D
Organism: Homo sapiens
Complex Portal accession: CPX-13557

Components:
- GSTZ1 (Maleylacetoacetate isomerase, UniProt O43708)
- PLA2G4D (Cytosolic phospholipase A2 delta, UniProt Q86XP0)

hu.MAP: huMAP3_13722.1
Evidence: machine learning method evidence used in automatic assertion (ECO:0008004)